Solute transport > primary active transport > P-type ATPase superfamily > P1 family > P1B-type heavy metal cation-transporting ATPase (HMA)
Triticum turgidum, MapMan bin assignment (PLAZA 5.0)

Identifier: 24.1.2.1.1
Parent bin: Solute transport > primary active transport > P-type ATPase superfamily > P1 family

Genes assigned to this bin (20):
TRITD7Av1G087830, TRITD2Av1G241890, TRITD4Av1G003010, TRITD7Av1G226660, TRITD2Bv1G202800, TRITD7Bv1G202300, TRITD7Bv1G184110, TRITD5Bv1G135700, TRITD6Av1G060190, TRITD7Bv1G061830, TRITD7Av1G226780, TRITD4Bv1G171580, TRITD7Av1G235990, TRITD7Av1G252760, TRITD6Bv1G069130, TRITD6Av1G062330, TRITD6Bv1G073550, HMA3-A1, TRITD7Bv1G176040, TRITD7Bv1G171560
